Lipopolysaccharide biosynthesis in Malaciobacter pacificus

Class: Bacterial outer membrane biogenesis. Proteins placed by automatic annotation (unreviewed entries).

Member: 3-deoxy-8-phosphooctulonate synthase (EC 2.5.1.55). Genes: kdsA (APAC_1836, A0A5C2HBL8)
  D-arabinose 5-phosphate + phosphoenolpyruvate + H2O = 3-deoxy-alpha-D-manno-2-octulosonate-8-phosphate + phosphate [RHEA:14053]
